One subsystem of AGORA2 Bacteroides thetaiotaomicron 3731, a genome-scale metabolic model of Bacteroides thetaiotaomicron 3731, version 2.01: 20 reactions and 25 genes.

1. Deoxyribokinase, EC 2.7.1.15
   ATP + 2-deoxy-D-ribose => 2-deoxy-D-ribose 5-phosphate(2-) + ADP + H+  (cytosol)
   Genes: Bacteroides_thetaiotaomicron_3731.RAST.CDS.1636 or Bacteroides_thetaiotaomicron_3731.RAST.CDS.1631 or Bacteroides_thetaiotaomicron_3731.RAST.CDS.3042 or Bacteroides_thetaiotaomicron_3731.RAST.CDS.1635

2. 2-Deoxy-D-ribose-5-phosphate acetaldehyde-lyase, EC 4.1.2.4
   2-deoxy-D-ribose 5-phosphate(2-) <=> Acetaldehyde + Glyceraldehyde 3-phosphate  (cytosol)
   Genes: Bacteroides_thetaiotaomicron_3731.RAST.CDS.5853 or Bacteroides_thetaiotaomicron_3731.RAST.CDS.4059

3. Transaldolase, EC 2.2.1.2
   Glyceraldehyde 3-phosphate + Sedoheptulose 7-phosphate <=> D-Erythrose 4-phosphate + D-Fructose 6-phosphate  (cytosol)
   Genes: Bacteroides_thetaiotaomicron_3731.RAST.CDS.2225

4. Sedoheptulose 1,7-bisphosphate D-glyceraldehyde-3-phosphate-lyase, EC 4.1.2.13
   Sedoheptulose 1,7-bisphosphate <=> Dihydroxyacetone phosphate + D-Erythrose 4-phosphate  (cytosol)
   Genes: Bacteroides_thetaiotaomicron_3731.RAST.CDS.2191 or (Bacteroides_thetaiotaomicron_3731.RAST.CDS.2006 or Bacteroides_thetaiotaomicron_3731.RAST.CDS.2224)

5. Transketolase, EC 2.2.1.1
   D-Erythrose 4-phosphate + D-xylulose 5-phosphate(2-) <=> D-Fructose 6-phosphate + Glyceraldehyde 3-phosphate  (cytosol)
   Genes: Bacteroides_thetaiotaomicron_3731.RAST.CDS.5500 or Bacteroides_thetaiotaomicron_3731.RAST.CDS.5142

6. Transketolase, EC 2.2.1.1
   alpha-D-Ribose 5-phosphate + D-xylulose 5-phosphate(2-) <=> Glyceraldehyde 3-phosphate + Sedoheptulose 7-phosphate  (cytosol)
   Genes: Bacteroides_thetaiotaomicron_3731.RAST.CDS.5500 or Bacteroides_thetaiotaomicron_3731.RAST.CDS.5142

7. ATPSedoheptulose 7-phosphate 1-phosphotransferase, EC 2.7.1.11
   ATP + Sedoheptulose 7-phosphate => ADP + H+ + Sedoheptulose 1,7-bisphosphate  (cytosol)
   Genes: Bacteroides_thetaiotaomicron_3731.RAST.CDS.1425 or Bacteroides_thetaiotaomicron_3731.RAST.CDS.570 or Bacteroides_thetaiotaomicron_3731.RAST.CDS.2002

8. 2-dehydro-3-deoxy-phosphogluconate aldolase, EC 4.1.2.14
   2-Dehydro-3-deoxy-D-gluconate 6-phosphate => Glyceraldehyde 3-phosphate + Pyruvate  (cytosol)

9. beta-D-Glucose-6-phosphateNADP+ 1-oxoreductase, EC 1.1.1.49
   beta-D-glucose 6-phosphate + NADP+ <=> 6-phospho-D-glucono-1,5-lactone + H+ + NADPH  (cytosol)
   Genes: Bacteroides_thetaiotaomicron_3731.RAST.CDS.3472

10. 6-Phosphogluconolactonase, EC 3.1.1.31
   6-phospho-D-glucono-1,5-lactone + H2O => 6-Phospho-D-gluconate + H+  (cytosol)
   Genes: Bacteroides_thetaiotaomicron_3731.RAST.CDS.3473

11. Phosphogluconate Dehydrogenase, EC 1.1.1.351, 1.1.1.44
   6-Phospho-D-gluconate + NADP+ => CO2 + NADPH + D-ribulose 5-phosphate(2-)  (cytosol)
   Genes: Bacteroides_thetaiotaomicron_3731.RAST.CDS.3470

12. Ribulose 5-Phosphate 3-Epimerase, EC 5.1.3.1
   D-ribulose 5-phosphate(2-) <=> D-xylulose 5-phosphate(2-)  (cytosol)
   Genes: Bacteroides_thetaiotaomicron_3731.RAST.CDS.1238

13. Ribose-5-Phosphate Isomerase, EC 5.3.1.6
   alpha-D-Ribose 5-phosphate <=> D-ribulose 5-phosphate(2-)  (cytosol)
   Genes: Bacteroides_thetaiotaomicron_3731.RAST.CDS.650 or Bacteroides_thetaiotaomicron_3731.RAST.CDS.5499

14. phosphogluconate dehydrogenase, NAD-dependent
   6-Phospho-D-gluconate + NAD+ => CO2 + NADH + D-ribulose 5-phosphate(2-)  (cytosol)
   Genes: Bacteroides_thetaiotaomicron_3731.RAST.CDS.3470

15. glucose 6-phosphate dehydrogenase
   D-Glucose 6-phosphate + NADP+ => 6-phospho-D-glucono-1,5-lactone + H+ + NADPH  (cytosol)
   Genes: Bacteroides_thetaiotaomicron_3731.RAST.CDS.3472

16. Ribokinase, EC 2.7.1.15
   ATP + D-ribose => ADP + H+ + alpha-D-Ribose 5-phosphate  (cytosol)
   Genes: Bacteroides_thetaiotaomicron_3731.RAST.CDS.1635 or Bacteroides_thetaiotaomicron_3731.RAST.CDS.3042 or Bacteroides_thetaiotaomicron_3731.RAST.CDS.1636 or Bacteroides_thetaiotaomicron_3731.RAST.CDS.1631

17. Phosphoribosylpyrophosphate Synthetase, EC 2.7.6.1
   ATP + alpha-D-Ribose 5-phosphate <=> AMP + H+ + 5-Phospho-alpha-D-ribose 1-diphosphate  (cytosol)
   Genes: Bacteroides_thetaiotaomicron_3731.RAST.CDS.3288

18. D-Ribulokinase, EC 2.7.1.47
   ATP + D-ribulose => ADP + H+ + D-ribulose 5-phosphate(2-)  (cytosol)
   Genes: Bacteroides_thetaiotaomicron_3731.RAST.CDS.5503

19. L-ribulokinase (L-ribulose), EC 2.7.1.16
   ATP + L-Ribulose => ADP + H+ + L-Ribulose 5-phosphate  (cytosol)
   Genes: Bacteroides_thetaiotaomicron_3731.RAST.CDS.5503

20. Xylulokinase, EC 2.7.1.17
   ATP + D-xylulose => ADP + H+ + D-xylulose 5-phosphate(2-)  (cytosol)
   Genes: Bacteroides_thetaiotaomicron_3731.RAST.CDS.5851 or Bacteroides_thetaiotaomicron_3731.RAST.CDS.4822

Subsystem: Pentose phosphate pathway